Reactions with no subsystem in Thioclava atlantica 13D2W 2
Subsystem of EMBL GEMs Thioclava atlantica 13D2W 2, a genome-scale metabolic model of Thioclava atlantica 13D2W 2. It holds 13 reactions and 10 genes.

1. Alcohol dehydrogenase (propanol) (ALCD3), EC 1.1.1.202
   NAD+ + 1-Propanol <-> H+ + NADH + Propanal  (cytosol)
   Genes: WP_038148214.1

2. 3 hydroxyacyl CoA dehydratase  3 hydroxydodecanoyl CoA (ECOAH5_2)
   (S)-3-Hydroxydodecanoyl-CoA <-> H2O + Trans Dodec 2 enoyl CoA  (cytosol)
   Genes: WP_038145772.1

3. Glutaredoxin reductase (GRXR), EC 1.8.4.2
   Glutaredoxin (oxidized) + 2 Reduced glutathione -> Glutaredoxin (reduced) + Oxidized glutathione  (cytosol)
   Genes: WP_038144988.1 or WP_038145576.1

4. SCYSSL (SCYSSL_1)
   2 Reduced glutathione + S-Sulfo-L-cysteine <-> L-Cysteine + Oxidized glutathione + H+ + Sulfite  (cytosol)

5. Biomass reaction (Growth)
   0.000215957 10-Formyltetrahydrofolate + 0.497466 L-Alanine + 0.000215957 S-Adenosyl-L-methionine + 0.286451 L-Arginine + 0.233442 L-Asparagine + 0.233442 L-Aspartate + 52.4155 ATP + 0.00504062 Calcium + 0.00504062 Chloride + 0.000557809 CoA + 9.68419e-05 Co2+ + 0.129292 CTP + 0.000686609 Cu2+ + 0.0886878 L-Cysteine + 0.0253397 DATP + 0.0261638 DCTP + 0.0261638 DGTP + 0.0253397 DTTP + 0.000215957 FAD + 0.00650293 Fe2+ + 0.00756142 Fe3+ + 0.254849 L-Glutamine + 0.254849 L-Glutamate + 0.59329 Glycine + 0.208303 GTP + 47.0666 H2O + 0.0917461 L-Histidine + 0.281354 L-Isoleucine + 0.189029 Potassium + 0.436303 L-Leucine + 0.332324 L-Lysine + 0.148832 L-Methionine + 0.00840103 Magnesium + 0.000215957 5,10-Methylenetetrahydrofolate + 0.000669178 Mn2+ + 9.68419e-05 Menaquinol 8 + 0.00177318 NAD+ + 0.000432883 NADP+ + 0.179414 L-Phenylalanine + 0.214074 L-Proline + 0.000215957 Pyridoxal 5'-phosphate + 0.000215957 Riboflavin + 0.208977 L-Serine + 0.004201 Sulfate + 0.000215957 5,6,7,8-Tetrahydrofolate + 0.000215957 Thiamine diphosphate + 0.245675 L-Threonine + 0.0550478 L-Tryptophan + 0.133541 L-Tyrosine + 0.0968419 Undecaprenyl-diphospho-N-acetylmuramoyl-(N-acetylglucosamine)-L-ala-D-glu-meso-2,6-diaminopimeloyl-D-ala-D-ala + 0.139553 UTP + 0.409798 L-Valine + 0.000330231 Zinc -> 52.2462 ADP + 52.2462 H+ + 52.242 Phosphate + 0.749462 Diphosphate  (cytosol)

6. 3 hydroxyacyl CoA dehydrogenase  acetoacetyl CoA (HACD1_2)
   Acetoacetyl-CoA + H+ + NADH <-> NAD+ + S 3 Hydroxybutyryl CoA  (cytosol)
   Genes: WP_038147818.1

7. 3 hydroxyacyl CoA dehydratase  3 hydroxybutanoyl CoA (ECOAH1_2)
   S 3 Hydroxybutyryl CoA <-> Crotonoyl-CoA + H2O  (cytosol)
   Genes: WP_038145772.1

8. Acetohydroxy acid isomeroreductase (KARA1i), EC 1.1.1.86
   (S)-2-Acetolactate + H+ + NADPH -> (R)-2,3-Dihydroxy-3-methylbutanoate + NADP+  (cytosol)
   Genes: WP_038147650.1

9. 3-ketoacyl-CoA thiolase (KAT2), EC 2.3.1.9
   3-Oxohexanoyl-CoA + CoA -> Acetyl-CoA + Butanoyl-CoA  (cytosol)
   Genes: WP_038147843.1

10. Hydroxymethylglutaryl CoA synthase (ir) (HMGCOASi), EC 2.3.3.10
   Acetoacetyl-CoA + Acetyl-CoA + H2O -> CoA + H+ + Hydroxymethylglutaryl CoA  (cytosol)

11. Phosphoglycerate kinase (PGK_1)
   3-Phospho-D-glyceroyl phosphate + ADP <-> 3-Phospho-D-glycerate + ATP  (cytosol)
   Genes: WP_038143832.1

12. Succinyldiaminopimelate transaminase (SDPTAi), EC 2.6.1.17
   L-Glutamate + N-Succinyl-2-L-amino-6-oxoheptanedioate -> 2-Oxoglutarate + N-Succinyl-LL-2,6-diaminoheptanedioate  (cytosol)
   Genes: WP_038142522.1

13. Xylose isomerase (XYLI2i), EC 5.3.1.5
   D-Fructose -> D-Glucose  (cytosol)
   Genes: WP_038148004.1